Multi-process regulation > SnRK1-kinase regulatory system > SnRK1-interacting factor (FLZ)
Coffea canephora, MapMan bin assignment (PLAZA 5.0)

Identifier: 27.3.3
Parent bin: Multi-process regulation > SnRK1-kinase regulatory system

Genes assigned to this bin (12):
Cc03_g01630, Cc04_g00800, Cc10_g05840, Cc03_g03960, Cc00_g00160, Cc07_g15520, Cc08_g08170, Cc02_g25540, Cc08_g01560, Cc09_g05460, Cc00_g22710, Cc04_g03470
